Organism: Cloacibacillus porcorum CL-84 T, genome GCF_001701045.1 (Synergistota); 6 of 9 orthologous groups of one pathway present.

- NadB, Aspartate oxidase (COG0029; EC 1.4.3.16): BED41_RS11845 (WP_066746528.1, 489 aa)
  L-aspartate + O2 = iminosuccinate + H2O2
- NadC, Nicotinate-nucleotide pyrophosphorylase (COG0157; EC 2.4.2.19): BED41_RS01770 (WP_066742303.1, 279 aa)
  nicotinate beta-D-ribonucleotide + CO2 + diphosphate = quinolinate + 5-phospho-alpha-D-ribose 1-diphosphate + 2 H(+)
- PncB, Nicotinate phosphoribosyltransferase (COG1488; EC 6.3.4.21): BED41_RS02710 (WP_066742802.1, 347 aa)
  5-phospho-alpha-D-ribose 1-diphosphate + nicotinate + ATP + H2O = nicotinate beta-D-ribonucleotide + ADP + phosphate + diphosphate
- NadD, Nicotinate mononucleotide adenylyltransferase (COG1057; EC 2.7.7.18): BED41_RS07685 (WP_066744583.1, 203 aa)
  nicotinate beta-D-ribonucleotide + ATP + H(+) = deamido-NAD(+) + diphosphate
- NadE, NAD+ synthase (COG0171; EC 6.3.1.5): BED41_RS01070 (WP_066741976.1, 635 aa), BED41_RS07935 (WP_066744675.1, 249 aa)
  deamido-NAD(+) + NH4(+) + ATP = AMP + diphosphate + NAD(+) + H(+)
- PncC, Nicotinamide mononucleotide deamidase (COG1546; EC 3.5.1.42): BED41_RS04695 (WP_066743584.1, 170 aa)
  beta-nicotinamide D-ribonucleotide + H2O = nicotinate beta-D-ribonucleotide + NH4(+)
Not found in this genome: NadA (COG0379), NadR (COG1056), NadR3 (COG3172)

Pathway or system: NAD biosynthesis.
